EMBL GEMs Corynebacterium renale CIP 52 96: Arginine and proline metabolism
Organism: Corynebacterium renale CIP 52 96
19 reactions and 13 genes.
The model file names no subsystems; reactions are grouped by the subsystem or pathway that their identifiers have in BiGG, VMH, KEGG or MetaCyc, so a group may be only a fragment of its pathway.

1. 4-aminobutyrate transaminase, EC 2.6.1.19
   4-Aminobutanoate + 2-Oxoglutarate -> L-Glutamate + Succinic semialdehyde  (cytosol)
   Genes: WP_048381317.1

2. N-acetylglutamate synthase, EC 2.3.1.1
   Acetyl-CoA + L-Glutamate -> N-Acetyl-L-glutamate + Coenzyme A + H+  (cytosol)
   Genes: WP_048381313.1 or WP_048381535.1

3. Acetylglutamate kinase, EC 2.7.2.8
   N-Acetyl-L-glutamate + ATP -> N-Acetyl-L-glutamyl 5-phosphate + ADP  (cytosol)
   Genes: WP_048381315.1

4. N-acetyl-g-glutamyl-phosphate reductase, EC 1.2.1.38
   N-Acetyl-L-glutamate 5-semialdehyde + Nicotinamide adenine dinucleotide phosphate + Phosphate <-> N-Acetyl-L-glutamyl 5-phosphate + H+ + Nicotinamide adenine dinucleotide phosphate - reduced  (cytosol)
   Genes: WP_048381311.1

5. Acetylornithine transaminase, EC 2.6.1.11
   N2-Acetyl-L-ornithine + 2-Oxoglutarate <-> N-Acetyl-L-glutamate 5-semialdehyde + L-Glutamate  (cytosol)
   Genes: WP_048381317.1

6. N-acetylornithine deacetylase
   N-Acetyl-L-glutamate 5-semialdehyde + H2O -> Acetate + L-Glutamate 5-semialdehyde  (cytosol)

7. L-glutamate 5-semialdehyde dehydratase (spontaneous)
   L-Glutamate 5-semialdehyde -> 1-Pyrroline-5-carboxylate + H+ + H2O  (cytosol)
   Genes: none (spontaneous)

8. Pyrroline-5-carboxylate reductase, EC 1.5.1.2
   1-Pyrroline-5-carboxylate + 2 H+ + Nicotinamide adenine dinucleotide phosphate - reduced -> Nicotinamide adenine dinucleotide phosphate + L-Proline  (cytosol)
   Genes: WP_048378993.1

9. Pyrroline-5-carboxylate reductase(nadh), EC 1.5.99.8
   1-Pyrroline-5-carboxylate + 2 H+ + Nicotinamide adenine dinucleotide - reduced -> Nicotinamide adenine dinucleotide + L-Proline  (cytosol)
   Genes: WP_048378993.1

10. Glutamate 5-kinase, EC 2.7.2.11
   ATP + L-Glutamate -> ADP + L-Glutamate 5-phosphate  (cytosol)
   Genes: WP_048379585.1

11. Glutamate-5-semialdehyde dehydrogenase, EC 1.2.1.41
   L-Glutamate 5-phosphate + H+ + Nicotinamide adenine dinucleotide phosphate - reduced -> L-Glutamate 5-semialdehyde + Nicotinamide adenine dinucleotide phosphate + Phosphate  (cytosol)
   Genes: WP_048379577.1

12. Glutamate 5 semialdehyde dehydrogenase, EC 1.2.1.41
   L-Glutamate 5-phosphate + H+ + Nicotinamide adenine dinucleotide - reduced -> L-Glutamate 5-semialdehyde + Nicotinamide adenine dinucleotide + Phosphate  (cytosol)
   Genes: WP_048379577.1

13. Succinate-semialdehyde dehydrogenase (NAD), EC 1.2.1.24
   H2O + Nicotinamide adenine dinucleotide + Succinic semialdehyde -> 2 H+ + Nicotinamide adenine dinucleotide - reduced + Succinate  (cytosol)
   Genes: WP_048378966.1 or WP_048380043.1

14. Succinate-semialdehyde dehydrogenase (NADP), EC 1.2.1.79
   H2O + Nicotinamide adenine dinucleotide phosphate + Succinic semialdehyde -> 2 H+ + Nicotinamide adenine dinucleotide phosphate - reduced + Succinate  (cytosol)
   Genes: WP_048378966.1 or WP_048380043.1

15. Carbamoyl-phosphate synthase (glutamine-hydrolysing), EC 6.3.5.5
   2 ATP + L-Glutamine + H2O + Bicarbonate -> 2 ADP + Carbamoyl phosphate + L-Glutamate + 2 H+ + Phosphate  (cytosol)
   Genes: WP_048381585.1

16. Ornithine carbamoyltransferase, EC 2.1.3.3
   Carbamoyl phosphate + Ornithine <-> L-Citrulline + H+ + Phosphate  (cytosol)
   Genes: WP_048381319.1

17. Argininosuccinate synthase, EC 6.3.4.5
   L-Aspartate + ATP + L-Citrulline -> AMP + N(omega)-(L-Arginino)succinate + H+ + Diphosphate  (cytosol)
   Genes: WP_048381320.1

18. Argininosuccinate lyase, EC 4.3.2.1
   N(omega)-(L-Arginino)succinate <-> L-Arginine + Fumarate  (cytosol)

19. Ornithine transaminase, EC 2.6.1.13
   2-Oxoglutarate + Ornithine -> L-Glutamate + L-Glutamate 5-semialdehyde  (cytosol)
   Genes: WP_048381317.1